Regulon: ORUFI09G05520 targets (part 3 of 8)
Species: Oryza rufipogon
Database: PlantRegMap
Method: promoter scan with the factor's binding motif, no further support

Genes with the motif in their promoter, continued:
ORUFI02G39090, ORUFI02G39110, ORUFI02G39120, ORUFI02G39130, ORUFI02G39180, ORUFI02G39190, ORUFI02G39200, ORUFI02G39240, ORUFI02G39250, ORUFI02G39290, ORUFI02G39300, ORUFI02G39330, ORUFI02G39380, ORUFI02G39390, ORUFI02G39410, ORUFI02G39430, ORUFI02G39460, ORUFI02G39470, ORUFI02G39490, ORUFI02G39500, ORUFI02G39510, ORUFI02G39530, ORUFI02G39540, ORUFI02G39580, ORUFI02G39610,
ORUFI02G39620, ORUFI02G39640, ORUFI02G39650, ORUFI02G39700, ORUFI02G39710, ORUFI02G39810, ORUFI02G39820, ORUFI02G39830, ORUFI02G39840, ORUFI02G39850, ORUFI02G39890, ORUFI02G39910, ORUFI02G39930, ORUFI02G39940, ORUFI02G40040, ORUFI02G40050, ORUFI02G40080, ORUFI02G40090, ORUFI02G40100, ORUFI02G40130, ORUFI02G40160, ORUFI02G40170, ORUFI02G40200, ORUFI02G40210, ORUFI03G00010,
ORUFI03G00050, ORUFI03G00060, ORUFI03G00070, ORUFI03G00110, ORUFI03G00150, ORUFI03G00270, ORUFI03G00300, ORUFI03G00370, ORUFI03G00470, ORUFI03G00480, ORUFI03G00520, ORUFI03G00560, ORUFI03G00580, ORUFI03G00590, ORUFI03G00650, ORUFI03G00660, ORUFI03G00670, ORUFI03G00710, ORUFI03G00750, ORUFI03G00800, ORUFI03G00820, ORUFI03G00840, ORUFI03G00850, ORUFI03G00860, ORUFI03G00870,
ORUFI03G00880, ORUFI03G00890, ORUFI03G00910, ORUFI03G00940, ORUFI03G00960, ORUFI03G00970, ORUFI03G01040, ORUFI03G01070, ORUFI03G01170, ORUFI03G01200, ORUFI03G01220, ORUFI03G01240, ORUFI03G01250, ORUFI03G01320, ORUFI03G01330, ORUFI03G01350, ORUFI03G01380, ORUFI03G01390, ORUFI03G01450, ORUFI03G01460, ORUFI03G01470, ORUFI03G01480, ORUFI03G01620, ORUFI03G01650, ORUFI03G01710,
ORUFI03G01720, ORUFI03G01730, ORUFI03G01740, ORUFI03G01760, ORUFI03G01790, ORUFI03G01800, ORUFI03G01810, ORUFI03G01820, ORUFI03G01840, ORUFI03G01860, ORUFI03G01870, ORUFI03G01880, ORUFI03G01890, ORUFI03G01900, ORUFI03G01910, ORUFI03G01940, ORUFI03G01970, ORUFI03G01980, ORUFI03G01990, ORUFI03G02000, ORUFI03G02010, ORUFI03G02050, ORUFI03G02060, ORUFI03G02070, ORUFI03G02080,
ORUFI03G02100, ORUFI03G02120, ORUFI03G02180, ORUFI03G02210, ORUFI03G02230, ORUFI03G02260, ORUFI03G02270, ORUFI03G02400, ORUFI03G02460, ORUFI03G02470, ORUFI03G02510, ORUFI03G02520, ORUFI03G02540, ORUFI03G02560, ORUFI03G02570, ORUFI03G02600, ORUFI03G02620, ORUFI03G02640, ORUFI03G02680, ORUFI03G02690, ORUFI03G02710, ORUFI03G02800, ORUFI03G02820, ORUFI03G02830, ORUFI03G02850,
ORUFI03G02960, ORUFI03G02970, ORUFI03G02990, ORUFI03G03060, ORUFI03G03110, ORUFI03G03160, ORUFI03G03170, ORUFI03G03190, ORUFI03G03300, ORUFI03G03320, ORUFI03G03330, ORUFI03G03390, ORUFI03G03400, ORUFI03G03410, ORUFI03G03470, ORUFI03G03490, ORUFI03G03500, ORUFI03G03520, ORUFI03G03530, ORUFI03G03570, ORUFI03G03600, ORUFI03G03620, ORUFI03G03640, ORUFI03G03650, ORUFI03G03690,
ORUFI03G03700, ORUFI03G03730, ORUFI03G03780, ORUFI03G03790, ORUFI03G03810, ORUFI03G03820, ORUFI03G03840, ORUFI03G03870, ORUFI03G03900, ORUFI03G03930, ORUFI03G03950, ORUFI03G03960, ORUFI03G03970, ORUFI03G03980, ORUFI03G04010, ORUFI03G04020, ORUFI03G04030, ORUFI03G04040, ORUFI03G04070, ORUFI03G04100, ORUFI03G04110, ORUFI03G04120, ORUFI03G04250, ORUFI03G04270, ORUFI03G04280,
ORUFI03G04320, ORUFI03G04420, ORUFI03G04520, ORUFI03G04550, ORUFI03G04570, ORUFI03G04590, ORUFI03G04600, ORUFI03G04630, ORUFI03G04640, ORUFI03G04650, ORUFI03G04660, ORUFI03G04670, ORUFI03G04680, ORUFI03G04700, ORUFI03G04740, ORUFI03G04800, ORUFI03G04830, ORUFI03G04860, ORUFI03G04880, ORUFI03G04920, ORUFI03G04940, ORUFI03G04960, ORUFI03G04970, ORUFI03G04980, ORUFI03G05000,
ORUFI03G05020, ORUFI03G05050, ORUFI03G05080, ORUFI03G05110, ORUFI03G05130, ORUFI03G05170, ORUFI03G05180, ORUFI03G05190, ORUFI03G05200, ORUFI03G05210, ORUFI03G05240, ORUFI03G05250, ORUFI03G05260, ORUFI03G05270, ORUFI03G05300, ORUFI03G05310, ORUFI03G05340, ORUFI03G05350, ORUFI03G05380, ORUFI03G05390, ORUFI03G05410, ORUFI03G05470, ORUFI03G05490, ORUFI03G05500, ORUFI03G05530,
ORUFI03G05540, ORUFI03G05580, ORUFI03G05590, ORUFI03G05610, ORUFI03G05620, ORUFI03G05640, ORUFI03G05670, ORUFI03G05680, ORUFI03G05730, ORUFI03G05760, ORUFI03G05770, ORUFI03G05800, ORUFI03G05810, ORUFI03G05830, ORUFI03G05870, ORUFI03G05880, ORUFI03G05910, ORUFI03G05920, ORUFI03G06020, ORUFI03G06060, ORUFI03G06070, ORUFI03G06090, ORUFI03G06100, ORUFI03G06110, ORUFI03G06120,
ORUFI03G06130, ORUFI03G06140, ORUFI03G06150, ORUFI03G06170, ORUFI03G06180, ORUFI03G06210, ORUFI03G06230, ORUFI03G06240, ORUFI03G06250, ORUFI03G06260, ORUFI03G06300, ORUFI03G06360, ORUFI03G06380, ORUFI03G06400, ORUFI03G06440, ORUFI03G06460, ORUFI03G06470, ORUFI03G06480, ORUFI03G06520, ORUFI03G06530, ORUFI03G06550, ORUFI03G06560, ORUFI03G06630, ORUFI03G06650, ORUFI03G06660,
ORUFI03G06700, ORUFI03G06710, ORUFI03G06740, ORUFI03G06750, ORUFI03G06760, ORUFI03G06780, ORUFI03G06800, ORUFI03G06810, ORUFI03G06840, ORUFI03G06850, ORUFI03G06870, ORUFI03G06930, ORUFI03G06940, ORUFI03G06950, ORUFI03G07040, ORUFI03G07050, ORUFI03G07080, ORUFI03G07120, ORUFI03G07130, ORUFI03G07200, ORUFI03G07210, ORUFI03G07230, ORUFI03G07240, ORUFI03G07250, ORUFI03G07270,
ORUFI03G07280, ORUFI03G07300, ORUFI03G07310, ORUFI03G07320, ORUFI03G07330, ORUFI03G07360, ORUFI03G07370, ORUFI03G07380, ORUFI03G07390, ORUFI03G07420, ORUFI03G07450, ORUFI03G07470, ORUFI03G07480, ORUFI03G07490, ORUFI03G07500, ORUFI03G07510, ORUFI03G07520, ORUFI03G07530, ORUFI03G07550, ORUFI03G07590, ORUFI03G07600, ORUFI03G07630, ORUFI03G07650, ORUFI03G07660, ORUFI03G07680,
ORUFI03G07710, ORUFI03G07740, ORUFI03G07770, ORUFI03G07780, ORUFI03G07810, ORUFI03G07820, ORUFI03G07830, ORUFI03G07840, ORUFI03G07850, ORUFI03G07910, ORUFI03G07930, ORUFI03G07940, ORUFI03G07950, ORUFI03G07960, ORUFI03G07980, ORUFI03G08010, ORUFI03G08030, ORUFI03G08060, ORUFI03G08120, ORUFI03G08130, ORUFI03G08180, ORUFI03G08200, ORUFI03G08240, ORUFI03G08310, ORUFI03G08320,
ORUFI03G08340, ORUFI03G08350, ORUFI03G08360, ORUFI03G08380, ORUFI03G08430, ORUFI03G08450, ORUFI03G08460, ORUFI03G08470, ORUFI03G08480, ORUFI03G08490, ORUFI03G08500, ORUFI03G08520, ORUFI03G08530, ORUFI03G08560, ORUFI03G08570, ORUFI03G08590, ORUFI03G08600, ORUFI03G08610, ORUFI03G08620, ORUFI03G08630, ORUFI03G08670, ORUFI03G08700, ORUFI03G08740, ORUFI03G08760, ORUFI03G08770,
ORUFI03G08780, ORUFI03G08800, ORUFI03G08860, ORUFI03G08900, ORUFI03G08910, ORUFI03G08920, ORUFI03G09020, ORUFI03G09040, ORUFI03G09070, ORUFI03G09110, ORUFI03G09130, ORUFI03G09140, ORUFI03G09150, ORUFI03G09170, ORUFI03G09240, ORUFI03G09280, ORUFI03G09310, ORUFI03G09390, ORUFI03G09400, ORUFI03G09440, ORUFI03G09480, ORUFI03G09550, ORUFI03G09560, ORUFI03G09600, ORUFI03G09610,
ORUFI03G09690, ORUFI03G09700, ORUFI03G09720, ORUFI03G09760, ORUFI03G09800, ORUFI03G09830, ORUFI03G09840, ORUFI03G09910, ORUFI03G09920, ORUFI03G09930, ORUFI03G09950, ORUFI03G09960, ORUFI03G09980, ORUFI03G09990, ORUFI03G10000, ORUFI03G10010, ORUFI03G10070, ORUFI03G10080, ORUFI03G10090, ORUFI03G10110, ORUFI03G10160, ORUFI03G10190, ORUFI03G10200, ORUFI03G10210, ORUFI03G10220,
ORUFI03G10230, ORUFI03G10240, ORUFI03G10250, ORUFI03G10260, ORUFI03G10270, ORUFI03G10310, ORUFI03G10370, ORUFI03G10380, ORUFI03G10400, ORUFI03G10420, ORUFI03G10450, ORUFI03G10510, ORUFI03G10520, ORUFI03G10550, ORUFI03G10570, ORUFI03G10590, ORUFI03G10620, ORUFI03G10650, ORUFI03G10660, ORUFI03G10670, ORUFI03G10680, ORUFI03G10730, ORUFI03G10750, ORUFI03G10760, ORUFI03G10910,
ORUFI03G10930, ORUFI03G11000, ORUFI03G11040, ORUFI03G11100, ORUFI03G11120, ORUFI03G11140, ORUFI03G11150, ORUFI03G11160, ORUFI03G11200, ORUFI03G11220, ORUFI03G11230, ORUFI03G11260, ORUFI03G11270, ORUFI03G11280, ORUFI03G11290, ORUFI03G11390, ORUFI03G11400, ORUFI03G11410, ORUFI03G11420, ORUFI03G11460, ORUFI03G11500, ORUFI03G11510, ORUFI03G11530, ORUFI03G11540, ORUFI03G11560,
ORUFI03G11570, ORUFI03G11590, ORUFI03G11600, ORUFI03G11620, ORUFI03G11630, ORUFI03G11640, ORUFI03G11660, ORUFI03G11670, ORUFI03G11710, ORUFI03G11720, ORUFI03G11730, ORUFI03G11750, ORUFI03G11770, ORUFI03G11790, ORUFI03G11820, ORUFI03G11860, ORUFI03G11900, ORUFI03G11930, ORUFI03G11960, ORUFI03G11990, ORUFI03G12050, ORUFI03G12090, ORUFI03G12250, ORUFI03G12310, ORUFI03G12320,
ORUFI03G12350, ORUFI03G12400, ORUFI03G12420, ORUFI03G12430, ORUFI03G12440, ORUFI03G12460, ORUFI03G12470, ORUFI03G12490, ORUFI03G12510, ORUFI03G12550, ORUFI03G12560, ORUFI03G12600, ORUFI03G12610, ORUFI03G12660, ORUFI03G12670, ORUFI03G12680, ORUFI03G12690, ORUFI03G12710, ORUFI03G12740, ORUFI03G12750, ORUFI03G12760, ORUFI03G12870, ORUFI03G12890, ORUFI03G12900, ORUFI03G12940,
ORUFI03G12960, ORUFI03G12980, ORUFI03G12990, ORUFI03G13000, ORUFI03G13010, ORUFI03G13040, ORUFI03G13080, ORUFI03G13090, ORUFI03G13150, ORUFI03G13160, ORUFI03G13190, ORUFI03G13200, ORUFI03G13210, ORUFI03G13250, ORUFI03G13260, ORUFI03G13280, ORUFI03G13340, ORUFI03G13370, ORUFI03G13420, ORUFI03G13430, ORUFI03G13460, ORUFI03G13480, ORUFI03G13530, ORUFI03G13550, ORUFI03G13560,
ORUFI03G13610, ORUFI03G13620, ORUFI03G13640, ORUFI03G13650, ORUFI03G13700, ORUFI03G13710, ORUFI03G13730, ORUFI03G13740, ORUFI03G13760, ORUFI03G13850, ORUFI03G13860, ORUFI03G13900, ORUFI03G13930, ORUFI03G13940, ORUFI03G13960, ORUFI03G13990, ORUFI03G14050, ORUFI03G14100, ORUFI03G14120, ORUFI03G14140, ORUFI03G14220, ORUFI03G14240, ORUFI03G14250, ORUFI03G14260, ORUFI03G14280,
ORUFI03G14320, ORUFI03G14350, ORUFI03G14360, ORUFI03G14370, ORUFI03G14390, ORUFI03G14430, ORUFI03G14440, ORUFI03G14450, ORUFI03G14460, ORUFI03G14480, ORUFI03G14490, ORUFI03G14500, ORUFI03G14520, ORUFI03G14530, ORUFI03G14540, ORUFI03G14550, ORUFI03G14620, ORUFI03G14630, ORUFI03G14670, ORUFI03G14720, ORUFI03G14770, ORUFI03G14790, ORUFI03G14800, ORUFI03G14810, ORUFI03G14820,
ORUFI03G14840, ORUFI03G14870, ORUFI03G14880, ORUFI03G14890, ORUFI03G14920, ORUFI03G14930, ORUFI03G14960, ORUFI03G14980, ORUFI03G15090, ORUFI03G15120, ORUFI03G15140, ORUFI03G15210, ORUFI03G15220, ORUFI03G15240, ORUFI03G15270, ORUFI03G15280, ORUFI03G15290, ORUFI03G15330, ORUFI03G15370, ORUFI03G15390, ORUFI03G15420, ORUFI03G15430, ORUFI03G15440, ORUFI03G15460, ORUFI03G15500,
ORUFI03G15510, ORUFI03G15520, ORUFI03G15550, ORUFI03G15560, ORUFI03G15600, ORUFI03G15620, ORUFI03G15650, ORUFI03G15680, ORUFI03G15700, ORUFI03G15740, ORUFI03G15810, ORUFI03G15830, ORUFI03G15850, ORUFI03G15860, ORUFI03G15890, ORUFI03G15910, ORUFI03G15930, ORUFI03G15960, ORUFI03G15970, ORUFI03G15980, ORUFI03G16000, ORUFI03G16070, ORUFI03G16110, ORUFI03G16120, ORUFI03G16130,
ORUFI03G16170, ORUFI03G16190, ORUFI03G16210, ORUFI03G16220, ORUFI03G16230, ORUFI03G16240, ORUFI03G16330, ORUFI03G16360, ORUFI03G16390, ORUFI03G16410, ORUFI03G16450, ORUFI03G16470, ORUFI03G16480, ORUFI03G16490, ORUFI03G16500, ORUFI03G16520, ORUFI03G16540, ORUFI03G16550, ORUFI03G16570, ORUFI03G16610, ORUFI03G16620, ORUFI03G16650, ORUFI03G16680, ORUFI03G16750, ORUFI03G16790,
ORUFI03G16800, ORUFI03G16810, ORUFI03G16830, ORUFI03G16840, ORUFI03G16880, ORUFI03G16950, ORUFI03G16990, ORUFI03G17010, ORUFI03G17060, ORUFI03G17080, ORUFI03G17090, ORUFI03G17100, ORUFI03G17120, ORUFI03G17140, ORUFI03G17150, ORUFI03G17160, ORUFI03G17170, ORUFI03G17200, ORUFI03G17220, ORUFI03G17260, ORUFI03G17280, ORUFI03G17340, ORUFI03G17350, ORUFI03G17360, ORUFI03G17370,
ORUFI03G17380, ORUFI03G17390, ORUFI03G17440, ORUFI03G17450, ORUFI03G17470, ORUFI03G17490, ORUFI03G17500, ORUFI03G17510, ORUFI03G17540, ORUFI03G17560, ORUFI03G17580, ORUFI03G17590, ORUFI03G17600, ORUFI03G17610, ORUFI03G17620, ORUFI03G17630, ORUFI03G17650, ORUFI03G17660, ORUFI03G17670, ORUFI03G17680, ORUFI03G17690, ORUFI03G17700, ORUFI03G17720, ORUFI03G17730, ORUFI03G17750,
ORUFI03G17760, ORUFI03G17770, ORUFI03G17780, ORUFI03G17820, ORUFI03G17830, ORUFI03G17860, ORUFI03G17910, ORUFI03G17930, ORUFI03G17960, ORUFI03G17970, ORUFI03G17990, ORUFI03G18000, ORUFI03G18020, ORUFI03G18030, ORUFI03G18040, ORUFI03G18060, ORUFI03G18090, ORUFI03G18110, ORUFI03G18150, ORUFI03G18160, ORUFI03G18170, ORUFI03G18180, ORUFI03G18190, ORUFI03G18220, ORUFI03G18230,
ORUFI03G18260, ORUFI03G18280, ORUFI03G18290, ORUFI03G18310, ORUFI03G18320, ORUFI03G18380, ORUFI03G18390, ORUFI03G18410, ORUFI03G18420, ORUFI03G18460, ORUFI03G18470, ORUFI03G18480, ORUFI03G18490, ORUFI03G18520, ORUFI03G18530, ORUFI03G18550, ORUFI03G18560, ORUFI03G18600, ORUFI03G18610, ORUFI03G18620, ORUFI03G18640, ORUFI03G18650, ORUFI03G18660, ORUFI03G18700, ORUFI03G18710,
ORUFI03G18720, ORUFI03G18740, ORUFI03G18770, ORUFI03G18780, ORUFI03G18790, ORUFI03G18800, ORUFI03G18810, ORUFI03G18830, ORUFI03G18850, ORUFI03G18870, ORUFI03G18880, ORUFI03G18910, ORUFI03G18930, ORUFI03G18940, ORUFI03G18960, ORUFI03G18990, ORUFI03G19000, ORUFI03G19010, ORUFI03G19020, ORUFI03G19030, ORUFI03G19040, ORUFI03G19050, ORUFI03G19130, ORUFI03G19210, ORUFI03G19230,
ORUFI03G19250, ORUFI03G19270, ORUFI03G19280, ORUFI03G19290, ORUFI03G19310, ORUFI03G19320, ORUFI03G19340, ORUFI03G19350, ORUFI03G19420, ORUFI03G19460, ORUFI03G19470, ORUFI03G19490, ORUFI03G19500, ORUFI03G19540, ORUFI03G19560, ORUFI03G19570, ORUFI03G19640, ORUFI03G19650, ORUFI03G19680, ORUFI03G19690, ORUFI03G19700, ORUFI03G19710, ORUFI03G19730, ORUFI03G19790, ORUFI03G19820,
ORUFI03G19830, ORUFI03G19840, ORUFI03G19900, ORUFI03G19920, ORUFI03G19940, ORUFI03G19950, ORUFI03G20000, ORUFI03G20010, ORUFI03G20040, ORUFI03G20050, ORUFI03G20060, ORUFI03G20110, ORUFI03G20120, ORUFI03G20130, ORUFI03G20170, ORUFI03G20200, ORUFI03G20290, ORUFI03G20300, ORUFI03G20350, ORUFI03G20380, ORUFI03G20440, ORUFI03G20470, ORUFI03G20490, ORUFI03G20540, ORUFI03G20550,
ORUFI03G20600, ORUFI03G20620, ORUFI03G20660, ORUFI03G20670, ORUFI03G20680, ORUFI03G20710, ORUFI03G20720, ORUFI03G20730, ORUFI03G20780, ORUFI03G20830, ORUFI03G20920, ORUFI03G20970, ORUFI03G20990, ORUFI03G21010, ORUFI03G21020, ORUFI03G21060, ORUFI03G21070, ORUFI03G21100, ORUFI03G21130, ORUFI03G21150, ORUFI03G21190, ORUFI03G21210, ORUFI03G21220, ORUFI03G21230, ORUFI03G21240,
ORUFI03G21250, ORUFI03G21280, ORUFI03G21310, ORUFI03G21330, ORUFI03G21340, ORUFI03G21400, ORUFI03G21410, ORUFI03G21440, ORUFI03G21550, ORUFI03G21560, ORUFI03G21580, ORUFI03G21620, ORUFI03G21630, ORUFI03G21640, ORUFI03G21670, ORUFI03G21680, ORUFI03G21690, ORUFI03G21760, ORUFI03G21800, ORUFI03G21820, ORUFI03G21830, ORUFI03G21840, ORUFI03G21890, ORUFI03G21900, ORUFI03G21910,
ORUFI03G21960, ORUFI03G21980, ORUFI03G22000, ORUFI03G22020, ORUFI03G22050, ORUFI03G22080, ORUFI03G22090, ORUFI03G22100, ORUFI03G22140, ORUFI03G22170, ORUFI03G22180, ORUFI03G22220, ORUFI03G22230, ORUFI03G22250, ORUFI03G22320, ORUFI03G22330, ORUFI03G22340, ORUFI03G22360, ORUFI03G22370, ORUFI03G22380, ORUFI03G22390, ORUFI03G22400, ORUFI03G22410, ORUFI03G22420, ORUFI03G22440,
ORUFI03G22460, ORUFI03G22480, ORUFI03G22510, ORUFI03G22610, ORUFI03G22700, ORUFI03G22710, ORUFI03G22920, ORUFI03G22930, ORUFI03G22950, ORUFI03G23010, ORUFI03G23060, ORUFI03G23090, ORUFI03G23120, ORUFI03G23130, ORUFI03G23150, ORUFI03G23180, ORUFI03G23220, ORUFI03G23290, ORUFI03G23300, ORUFI03G23340, ORUFI03G23390, ORUFI03G23420, ORUFI03G23450, ORUFI03G23460, ORUFI03G23510,
ORUFI03G23540, ORUFI03G23550, ORUFI03G23580, ORUFI03G23590, ORUFI03G23660, ORUFI03G23670, ORUFI03G23700, ORUFI03G23710, ORUFI03G23720, ORUFI03G23750, ORUFI03G23760, ORUFI03G23770, ORUFI03G23790, ORUFI03G23800, ORUFI03G23840, ORUFI03G23870, ORUFI03G23890, ORUFI03G23920, ORUFI03G23930, ORUFI03G23950, ORUFI03G23960, ORUFI03G23970, ORUFI03G24050, ORUFI03G24060, ORUFI03G24090,
ORUFI03G24120, ORUFI03G24190, ORUFI03G24200, ORUFI03G24210, ORUFI03G24230, ORUFI03G24240, ORUFI03G24250, ORUFI03G24270, ORUFI03G24310, ORUFI03G24320, ORUFI03G24330, ORUFI03G24340, ORUFI03G24350, ORUFI03G24390, ORUFI03G24430, ORUFI03G24480, ORUFI03G24500, ORUFI03G24530, ORUFI03G24540, ORUFI03G24550, ORUFI03G24590, ORUFI03G24600, ORUFI03G24610, ORUFI03G24620, ORUFI03G24660,
ORUFI03G24690, ORUFI03G24700, ORUFI03G24710, ORUFI03G24740, ORUFI03G24770, ORUFI03G24790, ORUFI03G24860, ORUFI03G24950, ORUFI03G24960, ORUFI03G24990, ORUFI03G25020, ORUFI03G25030, ORUFI03G25050, ORUFI03G25060, ORUFI03G25070, ORUFI03G25100, ORUFI03G25110, ORUFI03G25130, ORUFI03G25140, ORUFI03G25170, ORUFI03G25180, ORUFI03G25190, ORUFI03G25210, ORUFI03G25230, ORUFI03G25240,
ORUFI03G25260, ORUFI03G25300, ORUFI03G25310, ORUFI03G25320, ORUFI03G25370, ORUFI03G25380, ORUFI03G25400, ORUFI03G25420, ORUFI03G25430, ORUFI03G25520, ORUFI03G25530, ORUFI03G25550, ORUFI03G25590, ORUFI03G25630, ORUFI03G25640, ORUFI03G25650, ORUFI03G25660, ORUFI03G25680, ORUFI03G25690, ORUFI03G25710, ORUFI03G25740, ORUFI03G25770, ORUFI03G25790, ORUFI03G25810, ORUFI03G25820,
ORUFI03G25840, ORUFI03G25870, ORUFI03G25880, ORUFI03G25910, ORUFI03G25920, ORUFI03G25940, ORUFI03G25960, ORUFI03G25990, ORUFI03G26000, ORUFI03G26050, ORUFI03G26070, ORUFI03G26160, ORUFI03G26180, ORUFI03G26230, ORUFI03G26310, ORUFI03G26320, ORUFI03G26330, ORUFI03G26400, ORUFI03G26420, ORUFI03G26440, ORUFI03G26460, ORUFI03G26480, ORUFI03G26530, ORUFI03G26590, ORUFI03G26640,
ORUFI03G26650, ORUFI03G26710, ORUFI03G26730, ORUFI03G26740, ORUFI03G26750, ORUFI03G26800, ORUFI03G26850, ORUFI03G26860, ORUFI03G26950, ORUFI03G26960, ORUFI03G26970, ORUFI03G26980, ORUFI03G26990, ORUFI03G27020, ORUFI03G27040, ORUFI03G27080, ORUFI03G27120, ORUFI03G27130, ORUFI03G27190, ORUFI03G27200, ORUFI03G27210, ORUFI03G27240, ORUFI03G27300, ORUFI03G27320, ORUFI03G27350,
ORUFI03G27410, ORUFI03G27460, ORUFI03G27490, ORUFI03G27500, ORUFI03G27520, ORUFI03G27540, ORUFI03G27560, ORUFI03G27600, ORUFI03G27620, ORUFI03G27630, ORUFI03G27660, ORUFI03G27670, ORUFI03G27710, ORUFI03G27740, ORUFI03G27780, ORUFI03G27790, ORUFI03G27800, ORUFI03G27810, ORUFI03G27840, ORUFI03G27850, ORUFI03G27860, ORUFI03G27880, ORUFI03G27890, ORUFI03G27920, ORUFI03G27930,
ORUFI03G27940, ORUFI03G27950, ORUFI03G27980, ORUFI03G27990, ORUFI03G28020, ORUFI03G28050, ORUFI03G28100, ORUFI03G28130, ORUFI03G28140, ORUFI03G28190, ORUFI03G28220, ORUFI03G28230, ORUFI03G28270, ORUFI03G28280, ORUFI03G28310, ORUFI03G28320, ORUFI03G28360, ORUFI03G28400, ORUFI03G28420, ORUFI03G28430, ORUFI03G28450, ORUFI03G28480, ORUFI03G28520, ORUFI03G28570, ORUFI03G28600,
ORUFI03G28620, ORUFI03G28630, ORUFI03G28640, ORUFI03G28650, ORUFI03G28660, ORUFI03G28670, ORUFI03G28680, ORUFI03G28710, ORUFI03G28750, ORUFI03G28760, ORUFI03G28780, ORUFI03G28830, ORUFI03G28870, ORUFI03G28900, ORUFI03G28910, ORUFI03G28920, ORUFI03G28930, ORUFI03G28950, ORUFI03G28970, ORUFI03G29040, ORUFI03G29110, ORUFI03G29120, ORUFI03G29160, ORUFI03G29170, ORUFI03G29180,
ORUFI03G29230, ORUFI03G29240, ORUFI03G29290, ORUFI03G29320, ORUFI03G29360, ORUFI03G29400, ORUFI03G29420, ORUFI03G29460, ORUFI03G29470, ORUFI03G29510, ORUFI03G29520, ORUFI03G29600, ORUFI03G29610, ORUFI03G29620, ORUFI03G29630, ORUFI03G29650, ORUFI03G29660, ORUFI03G29710, ORUFI03G29720, ORUFI03G29780, ORUFI03G29790, ORUFI03G29800, ORUFI03G29810, ORUFI03G29880, ORUFI03G29890,
ORUFI03G30020, ORUFI03G30030, ORUFI03G30040, ORUFI03G30050, ORUFI03G30060, ORUFI03G30070, ORUFI03G30090, ORUFI03G30110, ORUFI03G30120, ORUFI03G30130, ORUFI03G30140, ORUFI03G30150, ORUFI03G30160, ORUFI03G30170, ORUFI03G30200, ORUFI03G30210, ORUFI03G30240, ORUFI03G30250, ORUFI03G30280, ORUFI03G30290, ORUFI03G30320, ORUFI03G30350, ORUFI03G30360, ORUFI03G30400, ORUFI03G30420,
ORUFI03G30450, ORUFI03G30470, ORUFI03G30500, ORUFI03G30510, ORUFI03G30520, ORUFI03G30610, ORUFI03G30650, ORUFI03G30710, ORUFI03G30720, ORUFI03G30730, ORUFI03G30740, ORUFI03G30770, ORUFI03G30780, ORUFI03G30860, ORUFI03G30880, ORUFI03G30890, ORUFI03G30910, ORUFI03G30920, ORUFI03G30930, ORUFI03G30940, ORUFI03G30950, ORUFI03G30960, ORUFI03G30970, ORUFI03G31000, ORUFI03G31020,
ORUFI03G31030, ORUFI03G31080, ORUFI03G31110, ORUFI03G31120, ORUFI03G31140, ORUFI03G31150, ORUFI03G31160, ORUFI03G31190, ORUFI03G31200, ORUFI03G31210, ORUFI03G31260, ORUFI03G31280, ORUFI03G31290, ORUFI03G31320, ORUFI03G31410, ORUFI03G31430, ORUFI03G31510, ORUFI03G31530, ORUFI03G31550, ORUFI03G31570, ORUFI03G31580, ORUFI03G31610, ORUFI03G31620, ORUFI03G31630, ORUFI03G31640,
ORUFI03G31710, ORUFI03G31730, ORUFI03G31740, ORUFI03G31750, ORUFI03G31780, ORUFI03G31800, ORUFI03G31830, ORUFI03G31890, ORUFI03G31900, ORUFI03G31920, ORUFI03G31950, ORUFI03G31990, ORUFI03G32010, ORUFI03G32020, ORUFI03G32030, ORUFI03G32060, ORUFI03G32100, ORUFI03G32120, ORUFI03G32180, ORUFI03G32200, ORUFI03G32240, ORUFI03G32260, ORUFI03G32310, ORUFI03G32320, ORUFI03G32350,
ORUFI03G32360, ORUFI03G32380, ORUFI03G32390, ORUFI03G32480, ORUFI03G32530, ORUFI03G32570, ORUFI03G32590, ORUFI03G32610, ORUFI03G32620, ORUFI03G32650, ORUFI03G32660, ORUFI03G32680, ORUFI03G32690, ORUFI03G32710, ORUFI03G32740, ORUFI03G32820, ORUFI03G32860, ORUFI03G32870, ORUFI03G32880, ORUFI03G32920, ORUFI03G32940, ORUFI03G32960, ORUFI03G33000, ORUFI03G33010, ORUFI03G33020,
ORUFI03G33040, ORUFI03G33080, ORUFI03G33090, ORUFI03G33100, ORUFI03G33110, ORUFI03G33120, ORUFI03G33130, ORUFI03G33150, ORUFI03G33180, ORUFI03G33250, ORUFI03G33260, ORUFI03G33280, ORUFI03G33290, ORUFI03G33320, ORUFI03G33350, ORUFI03G33380, ORUFI03G33410, ORUFI03G33430, ORUFI03G33460, ORUFI03G33490, ORUFI03G33520, ORUFI03G33530, ORUFI03G33540, ORUFI03G33570, ORUFI03G33620,
ORUFI03G33640, ORUFI03G33660, ORUFI03G33670, ORUFI03G33680, ORUFI03G33700, ORUFI03G33710, ORUFI03G33750, ORUFI03G33770, ORUFI03G33780, ORUFI03G33850, ORUFI03G33860, ORUFI03G33880, ORUFI03G33890, ORUFI03G33900, ORUFI03G33910, ORUFI03G33930, ORUFI03G33940, ORUFI03G34010, ORUFI03G34040, ORUFI03G34050, ORUFI03G34070, ORUFI03G34130, ORUFI03G34150, ORUFI03G34170, ORUFI03G34180,
ORUFI03G34200, ORUFI03G34230, ORUFI03G34250, ORUFI03G34260, ORUFI03G34280, ORUFI03G34300, ORUFI03G34330, ORUFI03G34370, ORUFI03G34430, ORUFI03G34450, ORUFI03G34460, ORUFI03G34470, ORUFI03G34480, ORUFI03G34510, ORUFI03G34570, ORUFI03G34590, ORUFI03G34600, ORUFI03G34610, ORUFI03G34620, ORUFI03G34640, ORUFI03G34650, ORUFI03G34670, ORUFI03G34690, ORUFI03G34740, ORUFI03G34750,
ORUFI03G34780, ORUFI03G34790, ORUFI03G34800, ORUFI03G34820, ORUFI03G34830, ORUFI03G34840, ORUFI03G34880, ORUFI03G34900, ORUFI03G34920, ORUFI03G34930, ORUFI03G34940, ORUFI03G34950, ORUFI03G34960, ORUFI03G34980, ORUFI03G35020, ORUFI03G35030, ORUFI03G35040, ORUFI03G35060, ORUFI03G35080, ORUFI03G35100, ORUFI03G35140, ORUFI03G35160, ORUFI03G35170, ORUFI03G35180, ORUFI03G35190,
ORUFI03G35210, ORUFI03G35220, ORUFI03G35240, ORUFI03G35250, ORUFI03G35260, ORUFI03G35270, ORUFI03G35310, ORUFI03G35360, ORUFI03G35380, ORUFI03G35390, ORUFI03G35400, ORUFI03G35410, ORUFI03G35430, ORUFI03G35450, ORUFI03G35480, ORUFI03G35500, ORUFI03G35520, ORUFI03G35550, ORUFI03G35580, ORUFI03G35590, ORUFI03G35600, ORUFI03G35610, ORUFI03G35620, ORUFI03G35700, ORUFI03G35710,
ORUFI03G35720, ORUFI03G35730, ORUFI03G35740, ORUFI03G35760, ORUFI03G35770, ORUFI03G35800, ORUFI03G35840, ORUFI03G35850, ORUFI03G35910, ORUFI03G35930, ORUFI03G35980, ORUFI03G35990, ORUFI03G36030, ORUFI03G36080, ORUFI03G36090, ORUFI03G36140, ORUFI03G36150, ORUFI03G36160, ORUFI03G36180, ORUFI03G36240, ORUFI03G36250, ORUFI03G36260, ORUFI03G36300, ORUFI03G36330, ORUFI03G36390,
ORUFI03G36410, ORUFI03G36420, ORUFI03G36440, ORUFI03G36460, ORUFI03G36470, ORUFI03G36480, ORUFI03G36490, ORUFI03G36500, ORUFI03G36530, ORUFI03G36580, ORUFI03G36720, ORUFI03G36750, ORUFI03G36840, ORUFI03G36910, ORUFI03G36930, ORUFI03G36940, ORUFI03G36960, ORUFI03G36980, ORUFI03G36990, ORUFI03G37000, ORUFI03G37010, ORUFI03G37030, ORUFI03G37050, ORUFI03G37060, ORUFI03G37080,
ORUFI03G37110, ORUFI03G37140, ORUFI03G37170, ORUFI03G37200, ORUFI03G37210, ORUFI03G37220, ORUFI03G37250, ORUFI03G37260, ORUFI03G37270, ORUFI03G37280, ORUFI03G37320, ORUFI03G37340, ORUFI03G37350, ORUFI03G37360, ORUFI03G37410, ORUFI03G37420, ORUFI03G37430, ORUFI03G37440, ORUFI03G37450, ORUFI03G37470, ORUFI03G37480, ORUFI03G37510, ORUFI03G37520, ORUFI03G37540, ORUFI03G37560,
ORUFI03G37580, ORUFI03G37600, ORUFI03G37610, ORUFI03G37640, ORUFI03G37680, ORUFI03G37690, ORUFI03G37720, ORUFI03G37730, ORUFI03G37740, ORUFI03G37770, ORUFI03G37850, ORUFI03G37860, ORUFI03G37870, ORUFI03G37910, ORUFI03G37930, ORUFI03G37950, ORUFI03G37960, ORUFI03G37970, ORUFI03G37980, ORUFI03G38000, ORUFI03G38010, ORUFI03G38020, ORUFI03G38030, ORUFI03G38070, ORUFI03G38110,
ORUFI03G38130, ORUFI03G38140, ORUFI03G38150, ORUFI03G38160, ORUFI03G38170, ORUFI03G38180, ORUFI03G38240, ORUFI03G38260, ORUFI03G38280, ORUFI03G38290, ORUFI03G38300, ORUFI03G38320, ORUFI03G38340, ORUFI03G38360, ORUFI03G38370, ORUFI03G38400, ORUFI03G38410, ORUFI03G38420, ORUFI03G38450, ORUFI03G38460, ORUFI03G38470, ORUFI03G38490, ORUFI03G38500, ORUFI03G38550, ORUFI03G38570,
ORUFI03G38580, ORUFI03G38590, ORUFI03G38620, ORUFI03G38630, ORUFI03G38640, ORUFI03G38650, ORUFI03G38710, ORUFI03G38720, ORUFI03G38770, ORUFI03G38780, ORUFI03G38830, ORUFI03G38840, ORUFI03G38860, ORUFI03G38870, ORUFI03G38880, ORUFI03G38910, ORUFI03G38930, ORUFI03G38970, ORUFI03G38980, ORUFI03G38990, ORUFI03G39000, ORUFI03G39010, ORUFI03G39030, ORUFI03G39050, ORUFI03G39080,
ORUFI03G39120, ORUFI03G39170, ORUFI03G39200, ORUFI03G39210, ORUFI03G39230, ORUFI03G39240, ORUFI03G39250, ORUFI03G39270, ORUFI03G39280, ORUFI03G39290, ORUFI03G39300, ORUFI03G39320, ORUFI03G39330, ORUFI03G39350, ORUFI03G39360, ORUFI03G39380, ORUFI03G39440, ORUFI03G39450, ORUFI03G39460, ORUFI03G39480, ORUFI03G39490, ORUFI03G39500, ORUFI03G39510, ORUFI03G39520, ORUFI03G39530,
ORUFI03G39550, ORUFI03G39640, ORUFI03G39650, ORUFI03G39660, ORUFI03G39690, ORUFI03G39710, ORUFI03G39740, ORUFI03G39760, ORUFI03G39840, ORUFI03G39850, ORUFI03G39860, ORUFI03G39870, ORUFI03G39900, ORUFI03G39940, ORUFI03G39950, ORUFI03G39960, ORUFI03G39980, ORUFI03G39990, ORUFI03G40000, ORUFI03G40010, ORUFI03G40020, ORUFI03G40070, ORUFI03G40090, ORUFI03G40100, ORUFI03G40130,
ORUFI03G40140, ORUFI03G40180, ORUFI03G40190, ORUFI03G40230, ORUFI03G40260, ORUFI03G40270, ORUFI03G40310, ORUFI03G40320, ORUFI03G40350, ORUFI03G40380, ORUFI03G40390, ORUFI03G40440, ORUFI03G40460, ORUFI03G40480, ORUFI03G40490, ORUFI03G40530, ORUFI03G40540, ORUFI03G40550, ORUFI03G40560, ORUFI03G40590, ORUFI03G40600, ORUFI03G40620, ORUFI03G40630, ORUFI03G40700, ORUFI03G40720,
ORUFI03G40740, ORUFI03G40760, ORUFI03G40770, ORUFI03G40800, ORUFI03G40810, ORUFI03G40840, ORUFI03G40900, ORUFI03G40910, ORUFI03G40920, ORUFI03G40930, ORUFI03G40940, ORUFI03G40950, ORUFI03G40980, ORUFI03G40990, ORUFI03G41020, ORUFI03G41030, ORUFI03G41040, ORUFI03G41050, ORUFI03G41060, ORUFI03G41070, ORUFI03G41110, ORUFI03G41130, ORUFI03G41150, ORUFI03G41230, ORUFI03G41240,
ORUFI03G41260, ORUFI03G41320, ORUFI03G41350, ORUFI03G41370, ORUFI03G41380, ORUFI03G41390, ORUFI03G41420, ORUFI03G41430, ORUFI03G41440, ORUFI03G41470, ORUFI03G41480, ORUFI03G41500, ORUFI03G41510, ORUFI03G41540, ORUFI03G41570, ORUFI03G41580, ORUFI03G41630, ORUFI03G41640, ORUFI03G41650, ORUFI03G41710, ORUFI03G41740, ORUFI03G41750, ORUFI03G41770, ORUFI03G41780, ORUFI03G41800,
ORUFI03G41900, ORUFI03G41910, ORUFI03G41920, ORUFI03G41930, ORUFI03G41940, ORUFI03G41950, ORUFI03G41990, ORUFI03G42000, ORUFI03G42030, ORUFI03G42040, ORUFI03G42070, ORUFI03G42110, ORUFI03G42130, ORUFI03G42140, ORUFI03G42150, ORUFI03G42180, ORUFI03G42190, ORUFI03G42210, ORUFI03G42220, ORUFI03G42270, ORUFI03G42280, ORUFI03G42350, ORUFI03G42380, ORUFI03G42410, ORUFI03G42420,
ORUFI03G42430, ORUFI03G42440, ORUFI03G42460, ORUFI03G42470, ORUFI03G42480, ORUFI03G42490, ORUFI03G42500, ORUFI03G42570, ORUFI03G42580, ORUFI03G42590, ORUFI03G42600, ORUFI03G42610, ORUFI03G42620, ORUFI03G42660, ORUFI03G42700, ORUFI03G42730, ORUFI03G42750, ORUFI03G42770, ORUFI03G42780, ORUFI03G42810, ORUFI03G42840, ORUFI03G42850, ORUFI03G42900, ORUFI03G42910, ORUFI03G42920,
ORUFI03G42930, ORUFI03G42940, ORUFI03G42950, ORUFI03G42960, ORUFI03G43000, ORUFI03G43020, ORUFI03G43040, ORUFI03G43050, ORUFI03G43060, ORUFI03G43070, ORUFI03G43080, ORUFI03G43090, ORUFI03G43130, ORUFI03G43140, ORUFI03G43150, ORUFI03G43160, ORUFI03G43170, ORUFI03G43180, ORUFI03G43190, ORUFI03G43200, ORUFI03G43210, ORUFI03G43220, ORUFI03G43240, ORUFI03G43280, ORUFI03G43300,
ORUFI03G43320, ORUFI03G43340, ORUFI03G43390, ORUFI03G43400, ORUFI03G43410, ORUFI03G43460, ORUFI03G43500, ORUFI03G43510, ORUFI03G43520, ORUFI03G43540, ORUFI03G43550, ORUFI03G43580, ORUFI03G43620, ORUFI03G43660, ORUFI04G00020, ORUFI04G00030, ORUFI04G00050, ORUFI04G00060, ORUFI04G00100, ORUFI04G00110, ORUFI04G00120, ORUFI04G00150, ORUFI04G00220, ORUFI04G00240, ORUFI04G00280,
ORUFI04G00350, ORUFI04G00360, ORUFI04G00430, ORUFI04G00460, ORUFI04G00500, ORUFI04G00510, ORUFI04G00520, ORUFI04G00550, ORUFI04G00570, ORUFI04G00580, ORUFI04G00590, ORUFI04G00600, ORUFI04G00670, ORUFI04G00690, ORUFI04G00700, ORUFI04G00710, ORUFI04G00820, ORUFI04G00860, ORUFI04G00870, ORUFI04G00930, ORUFI04G00940, ORUFI04G00980, ORUFI04G00990, ORUFI04G01010, ORUFI04G01020,
ORUFI04G01080, ORUFI04G01090, ORUFI04G01150, ORUFI04G01260, ORUFI04G01300, ORUFI04G01310, ORUFI04G01390, ORUFI04G01430, ORUFI04G01440, ORUFI04G01470, ORUFI04G01490, ORUFI04G01550, ORUFI04G01590, ORUFI04G01620, ORUFI04G01630, ORUFI04G01680, ORUFI04G01700, ORUFI04G01710, ORUFI04G01720, ORUFI04G01730, ORUFI04G01740, ORUFI04G01750, ORUFI04G01760, ORUFI04G01770, ORUFI04G01850,
ORUFI04G01900, ORUFI04G01970, ORUFI04G01980, ORUFI04G02000, ORUFI04G02020, ORUFI04G02100, ORUFI04G02130, ORUFI04G02230, ORUFI04G02290, ORUFI04G02300, ORUFI04G02410, ORUFI04G02460, ORUFI04G02470, ORUFI04G02540, ORUFI04G02550, ORUFI04G02580, ORUFI04G02670, ORUFI04G02800, ORUFI04G02820, ORUFI04G02850, ORUFI04G02860, ORUFI04G02880, ORUFI04G02900, ORUFI04G02910, ORUFI04G02920
